MapMan bin: RNA processing > organelle machinery > pre-mRNA splicing > plastidial RNA splicing > group-II intron splicing > splicing factor (mTERF4)
Species: Secale cereale
Database: MapMan bin assignment (PLAZA 5.0)
Identifier: 16.11.4.1.1.6
Parent bin: RNA processing > organelle machinery > pre-mRNA splicing > plastidial RNA splicing > group-II intron splicing

Genes assigned to this bin (2):
- GWHGASIY003333
- GWHGASIY003327
